Organism: Lotus japonicus
Source: MapMan bin assignment (MapMan store resource 543)

Genes assigned to this bin (2):
- lotjagi1g1v0708000
- lotjagi6g1v0140500_lc

MapMan bin: Cell wall organisation > pectin > rhamnogalacturonan II > biosynthesis > 2-keto-3-deoxymanno-octulosonic acid (KDO) biosynthesis > D-arabinose-5-phosphate isomerase
Identifier: 21.3.3.1.2.1
Parent bin: Cell wall organisation > pectin > rhamnogalacturonan II > biosynthesis > 2-keto-3-deoxymanno-octulosonic acid (KDO) biosynthesis
